Complex: Predicted complex CACNG5-ZNF142-ZNF775
Organism: Homo sapiens
Complex Portal accession: CPX-13192

Components:
1. ZNF142 (Zinc finger protein 142, UniProt P52746)
2. ZNF775 (Zinc finger protein 775, UniProt Q96BV0)
3. CACNG5 (Voltage-dependent calcium channel gamma-5 subunit, UniProt Q9UF02)

hu.MAP: huMAP3_14837.1
Evidence: machine learning method evidence used in automatic assertion (ECO:0008004)